A KEGG organism pathway
Organism: Micromonas pusilla (Eukaryotes > Plants > Green algae > Mamiellophyceae)
The steps and any description are KEGG's general ones. This genome's genes are matched to them by orthology.

Reaction sequence 1
1. D-Fructose 6-phosphate => D-Glucosamine 6-phosphate. L-Glutamine + D-Fructose 6-phosphate <=> L-Glutamate + D-Glucosamine 6-phosphate (R00768, EC 2.6.1.16). Catalysed by glutamine---fructose-6-phosphate transaminase (isomerizing): MICPUCDRAFT_25777.
2. D-Glucosamine 6-phosphate => N-Acetyl-D-glucosamine 6-phosphate. Acetyl-CoA + D-Glucosamine 6-phosphate <=> CoA + N-Acetyl-D-glucosamine 6-phosphate (R02058, EC 2.3.1.4). Catalysed by glucosamine-phosphate N-acetyltransferase: MICPUCDRAFT_8680.
3. N-Acetyl-D-glucosamine 6-phosphate <=> N-Acetyl-alpha-D-glucosamine 1-phosphate (R08193, EC 5.4.2.3). Catalysed by phosphoacetylglucosamine mutase: MICPUCDRAFT_53084.
4. N-Acetyl-alpha-D-glucosamine 1-phosphate => UDP-N-acetyl-alpha-D-glucosamine. UTP + N-Acetyl-alpha-D-glucosamine 1-phosphate <=> Diphosphate + UDP-N-acetyl-alpha-D-glucosamine (R00416, EC 2.7.7.23). Catalysed by UDP-N-acetylglucosamine/UDP-N-acetylgalactosamine diphosphorylase: MICPUCDRAFT_48338.

Reaction sequence 2
1. alpha-D-Glucose => alpha-D-Glucose 6-phosphate. ATP + alpha-D-Glucose <=> ADP + alpha-D-Glucose 6-phosphate (R01786, EC 2.7.1.2). Catalysed by glucokinase: MICPUCDRAFT_25964.
2. alpha-D-Glucose 6-phosphate <=> D-Glucose 1-phosphate. D-Glucose 1-phosphate <=> alpha-D-Glucose 6-phosphate (R00959, EC 5.4.2.2). Catalysed by phosphoglucomutase: PGM1 (MICPUCDRAFT_70805).
3. D-Glucose 1-phosphate <=> UDP-glucose. UTP + D-Glucose 1-phosphate <=> Diphosphate + UDP-glucose (R00289, EC 2.7.7.64). Catalysed by UDP-sugar pyrophosphorylase: MICPUCDRAFT_60817.

Reaction sequence 3
1. UDP-glucose => UDP-glucuronate. UDP-glucose + H2O + 2 NAD+ <=> UDP-glucuronate + 2 NADH + 2 H+ (R00286, EC 1.1.1.22). Catalysed by UDPglucose 6-dehydrogenase: MICPUCDRAFT_35067.
2. UDP-glucuronate => UDP-D-xylose. UDP-glucuronate <=> UDP-D-xylose + CO2 (R01384, EC 4.1.1.35). Catalysed by UDP-glucuronate decarboxylase: MICPUCDRAFT_32069.
3. UDP-D-xylose <=> UDP-L-arabinose. UDP-L-arabinose <=> UDP-D-xylose (R01473, EC 5.1.3.5). Catalysed by UDP-arabinose 4-epimerase: MICPUCDRAFT_3691.

Reaction sequence 4
1. UDP-glucose <=> UDP-alpha-D-galactose (R00291, EC 5.1.3.2). Catalysed by UDP-glucose 4-epimerase: MICPUCDRAFT_39596.
2. UDP-alpha-D-galactose <=> UDP-alpha-D-galactofuranose (R00505, EC 5.4.99.9). Catalysed by UDP-galactopyranose mutase: JGI:MicpuC2_35976 (MICPUCDRAFT_35976), JGI:MicpuC2_53906 (MICPUCDRAFT_53906).

Reaction sequence 5 (genes listed for only part of it)
1. myo-Inositol => D-Glucuronate. Reaction R01184. No gene is listed for this step.
2. D-Glucuronate => D-Glucuronate 1-phosphate. ATP + D-Glucuronate <=> ADP + D-Glucuronate 1-phosphate (R01476, EC 2.7.1.43). Catalysed by glucuronokinase: MICPUCDRAFT_17626.
3. D-Glucuronate 1-phosphate <=> UDP-glucuronate. UTP + D-Glucuronate 1-phosphate <=> Diphosphate + UDP-glucuronate (R01381, EC 2.7.7.64). Catalysed by UDP-sugar pyrophosphorylase: MICPUCDRAFT_60817.

Reaction sequence 6 (genes listed for only part of it)
1. D-Fructose 6-phosphate <=> D-Mannose 6-phosphate. D-Mannose 6-phosphate <=> D-Fructose 6-phosphate (R00772, EC 5.3.1.8). Catalysed by mannose-6-phosphate isomerase: MICPUCDRAFT_27865.
2. D-Mannose 6-phosphate <=> D-Mannose 1-phosphate (R01818, EC 5.4.2.8). Catalysed by phosphomannomutase: MICPUCDRAFT_13873.
3. D-Mannose 1-phosphate <=> GDP-mannose. Reaction R00885. No gene is listed for this step.

Further reactions
N-Acetyl-alpha-D-galactosamine 1-phosphate <=> UDP-N-acetyl-D-galactosamine. UTP + N-Acetyl-alpha-D-galactosamine 1-phosphate <=> Diphosphate + UDP-N-acetyl-D-galactosamine (R10183, EC 2.7.7.83). Catalysed by UDP-N-acetylglucosamine/UDP-N-acetylgalactosamine diphosphorylase: MICPUCDRAFT_48338.
N-Acetyl-D-glucosamine => N-Acetyl-D-glucosamine 6-phosphate. ATP + N-Acetyl-D-glucosamine <=> ADP + N-Acetyl-D-glucosamine 6-phosphate (R01201, EC 2.7.1.59). Catalysed by N-acetylglucosamine kinase: MICPUCDRAFT_58795.
beta-L-Arabinose 1-phosphate <=> UDP-L-arabinose. UTP + beta-L-Arabinose 1-phosphate <=> Diphosphate + UDP-L-arabinose (R03077, EC 2.7.7.64). Catalysed by UDP-sugar pyrophosphorylase: MICPUCDRAFT_60817.
UDP-glucuronate <=> UDP-D-galacturonate (R01385, EC 5.1.3.6). Catalysed by UDP-glucuronate 4-epimerase: MICPUCDRAFT_45692.
L-Fucose 1-phosphate <=> GDP-L-fucose. GTP + L-Fucose 1-phosphate <=> Diphosphate + GDP-L-fucose (R01951, EC 2.7.7.30). Catalysed by fucose-1-phosphate guanylyltransferase: MICPUCDRAFT_57615.
Chitin => N-Acetyl-D-glucosamine. Chitin + H2O <=> N-Acetyl-D-glucosamine + Chitin (R01206, EC 3.2.1.14). Catalysed by chitinase: MICPUCDRAFT_22528.
Chitin => Chitobiose. Chitin + H2O <=> Chitobiose + Chitin (R02334, EC 3.2.1.14). Catalysed by chitinase: MICPUCDRAFT_22528.
alpha-D-Glucose 6-phosphate <=> beta-D-Fructose 6-phosphate (R02740, EC 5.3.1.9). Catalysed by glucose-6-phosphate isomerase: MICPUCDRAFT_20452.
alpha-D-Glucose 6-phosphate <=> D-Fructose 6-phosphate (R13199, EC 5.3.1.9). Catalysed by glucose-6-phosphate isomerase: MICPUCDRAFT_20452.
D-Glucose 1-phosphate <=> ADP-glucose. ATP + D-Glucose 1-phosphate <=> Diphosphate + ADP-glucose (R00948, EC 2.7.7.27). Catalysed by glucose-1-phosphate adenylyltransferase: ADG2A (MICPUCDRAFT_31569), ADG1 (MICPUCDRAFT_49393), ADG2B (MICPUCDRAFT_70773).
UDP-glucose => UDP-6-sulfoquinovose. UDP-glucose + Sulfite <=> UDP-6-sulfoquinovose + H2O (R05775, EC 3.13.1.1). Catalysed by UDP-sulfoquinovose synthase: MICPUCDRAFT_24405.
UDP-L-arabinose <=> UDP-L-arabinofuranose (R09009, EC 5.4.99.9). Catalysed by UDP-galactopyranose mutase: JGI:MicpuC2_35976, JGI:MicpuC2_53906.
GDP-mannose <=> GDP-L-galactose (R00889, EC 5.1.3.18). Catalysed by GDP-D-mannose 3', 5'-epimerase: MICPUCDRAFT_46037.
GDP-mannose <=> GDP-L-gulose (R07672, EC 5.1.3.18). Catalysed by GDP-D-mannose 3', 5'-epimerase: MICPUCDRAFT_46037.
alpha-D-Galactose 1-phosphate <=> UDP-alpha-D-galactose. UTP + alpha-D-Galactose 1-phosphate <=> Diphosphate + UDP-alpha-D-galactose (R00502, EC 2.7.7.64). Catalysed by UDP-sugar pyrophosphorylase: MICPUCDRAFT_60817.
D-Fructose => D-Fructose 6-phosphate. ATP + D-Fructose <=> ADP + D-Fructose 6-phosphate (R00760, EC 2.7.1.4). Catalysed by fructokinase: MICPUCDRAFT_46426.
alpha-D-Xylose 1-phosphate <=> UDP-D-xylose. UTP + alpha-D-Xylose 1-phosphate <=> Diphosphate + UDP-D-xylose (R01471, EC 2.7.7.64). Catalysed by UDP-sugar pyrophosphorylase: MICPUCDRAFT_60817.
N-Acetyl-D-galactosamine => N-Acetyl-alpha-D-galactosamine 1-phosphate. N-Acetyl-D-galactosamine + ATP <=> N-Acetyl-alpha-D-galactosamine 1-phosphate + ADP (R08967, EC 2.7.1.157). Catalysed by N-acetylgalactosamine kinase: MICPUCDRAFT_26260.

Name of this pathway: Amino sugar and nucleotide sugar metabolism - Micromonas pusilla
KEGG pathway mpp00520
Class: Metabolism > Glycan biosynthesis and metabolism

Modules complete in this genome
UDP-Glc biosynthesis, Glc => UDP-Glc (M00549)
UDP-GlcNAc biosynthesis, eukaryotes, Fru-6P => UDP-GlcNAc (M00892)
UDP-Xyl/L-Ara biosynthesis, UDP-Glc => UDP-Xyl => UDP-L-Ala (M00997)
UDP-GlcA/GalA biosynthesis, UDP-Glc => UDP-GlcA => UDP-GalA (M00999)
UDP-Galf biosynthesis, UDP-Glc => UDP-Galf (M01004)
UDP-GlcNAc biosynthesis, GlcNAc => UDP-GlcNAc (M01003)
GDP-L-Fuc biosynthesis, L-Fuc => GDP-L-Fuc (M01001)
